A KEGG organism pathway
Organism: Lonsdalea britannica (Prokaryotes > Bacteria > Enterobacteria > Lonsdalea)
Derived from the reference map by orthology, which does not show that the pathway is active here.

## Interactions and regulation (reference wiring, genes placed by orthology)
- Key: -> activation, -| inhibition, => induced expression, =| repressed expression, --- binding, -+- dissociation, ..> indirect effect, -/- lost interaction, ... state change.
- C18G peptide -> CKQ53_14670 [phoQ]
- CKQ53_14670 [phoQ] -> CKQ53_14665 [phoP]
- CKQ53_14665 [phoP] => CKQ53_05945 [pagP]
- CKQ53_13250 [sapA] --- CKQ53_13245 [sapB]
- CKQ53_12875 [sapD] --- CKQ53_13245 [sapB]
- CKQ53_09290 [cutF] -> CKQ53_04515 [cpxA]
- CKQ53_04515 [cpxA] -> CKQ53_04510 [cpxR]
- CKQ53_04510 [cpxR] => amiC/CKQ53_03030 [amiABC]; CKQ53_08410 [ldtA_B_C_E]/CKQ53_12525 [ldtA_B_C_E]; CKQ53_00420 [degP]; CKQ53_03680 [PPIA]
- CKQ53_09815 [acrA]/CKQ53_11075 [acrA] --- CKQ53_09810 [acrB]/CKQ53_11070 [acrB]
- the complex of CKQ53_09815 [acrA]/CKQ53_11075 [acrA] + CKQ53_09810 [acrB]/CKQ53_11070 [acrB] --- CKQ53_06785 [tolC]
- CKQ53_09240 [lpxA] -> KDO2-lipid A

## Genes
- CKQ53_14670: two-component system sensor histidine kinase PhoQ [K07637; EC 2.7.13.3]
- CKQ53_14665: two-component system response regulator PhoP [K07660]
- CKQ53_04835: lipid A phosphoethanolamine transferase [K12975; EC 2.7.8.42]
- CKQ53_05945: phospholipid:lipid A palmitoyltransferase [K12973; EC 2.3.1.251]
- CKQ53_13250: peptide ABC transporter substrate-binding protein SapA [K19226]
- CKQ53_13245: peptide ABC transporter permease SapB [K19227]
- CKQ53_12875: peptide ABC transporter ATP-binding protein SapD [K19229]
- CKQ53_12870: peptide ABC transporter ATP-binding protein SapF [K19230]
- CKQ53_09290: hypothetical protein [K06079]
- CKQ53_04515: two-component system sensor histidine kinase CpxA [K07640; EC 2.7.13.3]
- CKQ53_04510: DNA-binding response regulator [K07662]
- CKQ53_03030: N-acetylmuramoyl-L-alanine amidase AmiB [K01448; EC 3.5.1.28]
- amiC (CKQ53_09070): N-acetylmuramoyl-L-alanine amidase [K01448; EC 3.5.1.28]
- CKQ53_08410: L,D-transpeptidase [K19236]
- CKQ53_12525: L,D-transpeptidase [K19236]
- CKQ53_00420: serine endoprotease DegP [K04771; EC 3.4.21.107]
- CKQ53_03680: peptidylprolyl isomerase A [K03767; EC 5.2.1.8]
- CKQ53_09815: efflux RND transporter periplasmic adaptor subunit [K03585]
- CKQ53_11075: efflux RND transporter periplasmic adaptor subunit [K03585]
- CKQ53_09810: hydrophobe/amphiphile efflux-1 family RND transporter [K18138]
- CKQ53_11070: hydrophobe/amphiphile efflux-1 family RND transporter [K18138]
- CKQ53_06785: outer membrane channel protein TolC [K12340]
- CKQ53_09240: acyl-ACP--UDP-N-acetylglucosamine O-acyltransferase [K00677; EC 2.3.1.129]
- CKQ53_00675: hypothetical protein [K03367; EC 6.1.1.13]
- CKQ53_00680: hypothetical protein [K03367; EC 6.1.1.13]

The pathway described above: Cationic antimicrobial peptide (CAMP) resistance - Lonsdalea britannica
KEGG pathway lbq01503
Class: Human Diseases > Drug resistance: antimicrobial
